Organism: Solanum lycopersicum
Source: MapMan bin assignment (PLAZA 5.0)

Genes assigned to this bin (1):
- LOC101262909 (mediator of RNA polymerase II transcription subunit 11)

MapMan bin: RNA biosynthesis > RNA polymerase II-dependent transcription > transcription co-activation > MEDIATOR complex > head module > component MED11
Identifier: 15.3.4.4.1.3
Parent bin: RNA biosynthesis > RNA polymerase II-dependent transcription > transcription co-activation > MEDIATOR complex > head module
